Protein modification > lipidation > Cys-linked S-acylation > protein S-acyltransferase (PAT17)
Glycine max, MapMan bin assignment (MapMan store resource 533)

Identifier: 18.3.3.5
Parent bin: Protein modification > lipidation > Cys-linked S-acylation

Genes assigned to this bin (2):
- LOC100781693 (probable protein S-acyltransferase 17)
- LOC100786858 (probable protein S-acyltransferase 17)
